# Chromatin organisation > DNA methylation > RNA-independent DNA methylation > chromatin remodeling factor (DDM1)

Organism: Physcomitrium patens
Source: MapMan bin assignment (MapMan store resource 542)

Genes assigned to this bin (1):
- pp3c17_19520v3.1

Identifier: 12.5.2.1
Parent bin: Chromatin organisation > DNA methylation > RNA-independent DNA methylation
